S100a5
Organism: Rattus norvegicus (translated from human by orthology)
Evidence: text mining, prediction, high-throughput screens or automatic expansion of pathway diagrams; not curated as such by hand
Identifier: P63083
Protein name: Protein S100-A5

Text-mined or predicted regulation:
- Transcription factors without a cited paper, each regulates transcription of S100a5: A6JNT8 [ENCODE-proximal]; A6KC47, Egr1, Ets1, Runx1 [PAZAR, DoRothEA confidence D]